EIF5A hypusination in Stachybotrys chlorohalonatus IBT 40285

Class: Protein modification. Proteins placed by automatic annotation (unreviewed entries).

Member: deoxyhypusine monooxygenase (EC 1.14.99.29). Genes: LIA1 (S40285_02829, A0A084QDA2)
  [eIF5A protein]-deoxyhypusine + AH2 + O2 = [eIF5A protein]-hypusine + A + H2O [RHEA:14101]
